AGORA2 Parabacteroides distasonis ERR1022330: Histidine metabolism
Organism: Parabacteroides distasonis ERR1022330
13 reactions and 11 genes.
Reactions are grouped by the subsystem they have in other AGORA2 strains.

1. ATP phosphoribosyltransferase (ATPPRT), EC 2.4.2.17
   ATP + 5-Phospho-alpha-D-ribose 1-diphosphate -> Diphosphate + 1-(5-Phosphoribosyl)-ATP  (cytoplasm)
   Genes: ERR1022330.contigs.RAST.CDS.4322

2. phosphoribosyl-ATP pyrophosphatase (PRATPP), EC 3.6.1.31
   Water + 1-(5-Phosphoribosyl)-ATP -> proton + Diphosphate + 1-(5-Phosphoribosyl)-AMP  (cytoplasm)
   Genes: ERR1022330.contigs.RAST.CDS.1273 and ERR1022330.contigs.RAST.CDS.1273

3. phosphoribosyl-AMP cyclohydrolase (PRAMPC), EC 3.5.4.19
   Water + 1-(5-Phosphoribosyl)-AMP -> 1-(5-Phosphoribosyl)-5-[(5-phosphoribosylamino)methylideneamino]imidazole-4-carboxamide  (cytoplasm)
   Genes: ERR1022330.contigs.RAST.CDS.1273 and ERR1022330.contigs.RAST.CDS.1273

4. 1-(5-phosphoribosyl)-5-[(5-phosphoribosylamino)methylideneamino)imidazole-4-carboxamide isomerase (PRMICI), EC 5.3.1.16
   1-(5-Phosphoribosyl)-5-[(5-phosphoribosylamino)methylideneamino]imidazole-4-carboxamide <-> 5-[(5-phospho-1-deoxyribulos-1-ylamino)methylideneamino]-1-(5-phosphoribosyl)imidazole-4-carboxamide  (cytoplasm)
   Genes: ERR1022330.contigs.RAST.CDS.1275

5. Imidazole-glycerol-3-phosphate synthase (IG3PS), EC 2.4.2.-
   L-glutamine + 5-[(5-phospho-1-deoxyribulos-1-ylamino)methylideneamino]-1-(5-phosphoribosyl)imidazole-4-carboxamide -> 5-Amino-1-(5-Phospho-D-ribosyl)imidazole-4-carboxamide + D-erythro-1-(Imidazol-4-yl)glycerol 3-phosphate + L-glutamate + proton  (cytoplasm)
   Genes: ERR1022330.contigs.RAST.CDS.1274 and ERR1022330.contigs.RAST.CDS.1276

6. imidazoleglycerol-phosphate dehydratase (IGPDH), EC 4.2.1.19
   D-erythro-1-(Imidazol-4-yl)glycerol 3-phosphate -> Water + 3-(Imidazol-4-yl)-2-oxopropyl phosphate  (cytoplasm)
   Genes: ERR1022330.contigs.RAST.CDS.4319

7. Histidinol-phosphate aminotransferase (EC 2.6.1.9) (HSTPTr)
   2-Oxoglutarate + L-Histidinol phosphate <-> L-glutamate + 3-(Imidazol-4-yl)-2-oxopropyl phosphate  (cytoplasm)
   Genes: ERR1022330.contigs.RAST.CDS.4320 and unknown gene

8. histidinol-phosphatase (HISTP), EC 3.1.3.15
   Water + L-Histidinol phosphate -> L-Histidinol + hydrogenphosphate  (cytoplasm)
   Genes: ERR1022330.contigs.RAST.CDS.4319

9. L-histidinol:NAD+ oxidoreductase (HISTDOX)
   L-Histidinol + Nicotinamide adenine dinucleotide <-> proton + L-Histidinal + Nicotinamide adenine dinucleotide - reduced  (cytoplasm)
   Genes: ERR1022330.contigs.RAST.CDS.4321

10. L-histidinal:NAD+ oxidoreductase (HISTLOX)
   Water + L-Histidinal + Nicotinamide adenine dinucleotide -> 2 proton + L-histidine + Nicotinamide adenine dinucleotide - reduced  (cytoplasm)
   Genes: ERR1022330.contigs.RAST.CDS.4321

11. Histidase (HISD), EC 4.3.1.3
   L-histidine -> Ammonium + Urocanate  (cytoplasm)
   Genes: ERR1022330.contigs.RAST.CDS.1989

12. Urocanase (URCN), EC 4.2.1.49
   Water + Urocanate -> 4-Imidazolone-5-propanoate  (cytoplasm)
   Genes: ERR1022330.contigs.RAST.CDS.1993

13. Imidazolonepropionase (IZPN), EC 3.5.2.7
   4-Imidazolone-5-propanoate + Water -> N-Formimidoyl-L-glutamate + proton  (cytoplasm)
   Genes: ERR1022330.contigs.RAST.CDS.1991

Genes: ERR1022330.contigs.RAST.CDS.4322, ERR1022330.contigs.RAST.CDS.1989, ERR1022330.contigs.RAST.CDS.4321, ERR1022330.contigs.RAST.CDS.4319, ERR1022330.contigs.RAST.CDS.4320, ERR1022330.contigs.RAST.CDS.1274, ERR1022330.contigs.RAST.CDS.1276, ERR1022330.contigs.RAST.CDS.1991, ERR1022330.contigs.RAST.CDS.1273, ERR1022330.contigs.RAST.CDS.1275, ERR1022330.contigs.RAST.CDS.1993